MapMan bin: Cell cycle organisation > DNA replication > elongation > DNA-tracking platform > PCNA sliding clamp loader complex > component RFC1
Species: Petunia axillaris
Database: MapMan bin assignment (PLAZA 5.0)
Identifier: 13.2.3.4.2.1
Parent bin: Cell cycle organisation > DNA replication > elongation > DNA-tracking platform > PCNA sliding clamp loader complex

Genes assigned to this bin (1):
- Peaxi162Scf00401g00211
